Organism: Zea mays

Ligands in cell-cell communication lists:
- A0A1D6GLS4: listed by PlantPhoneDB; from orthologs
- A0A3L6DRV0: listed by PlantPhoneDB; from orthologs
- A0A3L6EUV6: listed by PlantPhoneDB; from orthologs
- A0A3L6FNT4: listed by PlantPhoneDB; from orthologs
- B4G1Q6: listed by PlantPhoneDB; from orthologs
- B6SJS2: listed by PlantPhoneDB; from orthologs
- B6TS23: listed by PlantPhoneDB; from orthologs
- LOC100501905: listed by PlantPhoneDB; from orthologs
- Zm00001eb369410: listed by PlantPhoneDB; from orthologs

Receptor: A0A3L6FNQ7